Organism: Acinetobacter equi. Proteins placed by automatic annotation (unreviewed entries).

Sub-pathway: AMP from ADP
Step 1 of 1: adenylate kinase (EC 2.7.4.3). Genes: adk (AOY20_08330, A0A0N9W1Q0)
  AMP + ATP = 2 ADP [RHEA:12973]

Pathway: AMP biosynthesis via salvage pathway (purine metabolism) in Acinetobacter equi.
